AGORA2 Succinivibrio dextrinosolvens H5: genome-scale metabolic model of Succinivibrio dextrinosolvens H5 (version 2.01)
AGORA2 reconstructs the metabolism of human-associated microbes: drafts from KBase/ModelSEED refined with the DEMETER pipeline (Heinken et al. 2023, PMID 36658342).

The model has 1203 reactions, 1149 metabolites and 521 genes. Metabolites by compartment: cytosol 931, extracellular space 109, periplasm 109.

Subsystems (reactions, genes):
- Transport, periplasmatic: 225, 0
- Glycerophospholipid metabolism: 169, 17
- Exchange/demand reaction: 117, 103
- Fatty acid synthesis: 93, 9
- Nucleotide interconversion: 41, 25
- Lipopolysaccharide biosynthesis: 30, 15
- Glycolysis/gluconeogenesis: 24, 24
- Pyrimidine synthesis: 23, 17
- Cell wall biosynthesis: 23, 19
- Arginine and proline metabolism: 20, 20
- Valine, leucine, and isoleucine metabolism: 20, 12
- Folate metabolism: 20, 15
- Methionine and cysteine metabolism: 18, 13
- Peptide metabolism: 18, 4
- Pentose phosphate pathway: 16, 24
- Ubiquinone and other terpenoid-quinone biosynthesis: 15, 2
- Pentose and glucuronate interconversions: 14, 21
- Glycine, serine, alanine, and threonine metabolism: 14, 19
- NAD metabolism: 14, 11
- Terpenoid backbone biosynthesis: 14, 9
- Pyruvate metabolism: 13, 26
- Citric acid cycle: 13, 11
- Starch and sucrose metabolism: 13, 8
- Histidine metabolism: 13, 12
- CoA synthesis: 12, 8
- Phenylalanine metabolism: 12, 13
- Vitamin B6 metabolism: 11, 10
- Vitamin B12 metabolism: 11, 5
- Purine synthesis: 11, 10
- Vitamin B2 metabolism: 10, 8
- Fructose and mannose metabolism: 10, 13
- Glyoxylate and dicarboxylate metabolism: 9, 6
- Aminosugar metabolism: 8, 12
- Alanine and aspartate metabolism: 8, 16
- Tryptophan metabolism: 8, 6
- Galactose metabolism: 8, 8
- Propanoate metabolism: 7, 8
- Lysine metabolism: 7, 7
- Thiamine metabolism: 6, 10
- Biotin metabolism: 6, 7
- Urea cycle: 5, 4
- Pyrimidine catabolism: 5, 5
- Glutamate metabolism: 5, 6
- Ascorbate and aldarate metabolism: 4, 4
- Tyrosine metabolism: 4, 11
- Nucleotide salvage pathway: 4, 3
- Cholesterol metabolism: 4, 3
- Inositol phosphate metabolism: 4, 2
- Purine catabolism: 3, 4
- Reactions with no subsystem: 3, 1
- Tetrahydrobiopterin metabolism: 3, 3
- Unassigned: 3, 3
- Aminobenzoate degradation: 2, 2
- Beta-alanine metabolism: 2, 3
- Fatty acid oxidation: 2, 3
- Glutathione metabolism: 2, 5
- Nucleotide sugar metabolism: 2, 3
- Others: 2, 2
- ROS detoxification: 2, 3
- Drug metabolism: 2, 0
- Sulfur metabolism: 2, 4
- Butanoate metabolism: 1, 1
- Phosphonate and phosphinate metabolism: 1, 1
- Transport, extracellular: 1, 0
- Benzoate degradation: 1, 1
- tRNA Charging: 1, 1
- Miscellaneous: 1, 0
- Squalene and cholesterol synthesis: 1, 1
- O-glycan degradation: 1, 1
- Oxidative phosphorylation: 1, 1
- Vitamin A metabolism: 1, 2
- Carbon fixation in photosynthetic organisms: 1, 1
- Selenoamino acid metabolism: 1, 1
- CoA catabolism: 1, 1
- Bile acid synthesis: 1, 2

Biomass reaction biomass261: 0.0030965 10-Formyltetrahydrofolate + 0.0030965 2-Demethylmenaquinone 8 + 0.0030965 5-Methyltetrahydrofolate + 0.0030965 acyl carrier protein + 0.025011 Peptidoglycan polymer (n subunits) + 0.0030965 Adenosylcobalamin + 0.42793 L-alanine + 0.0030965 S-Adenosyl-L-methionine + 0.2467 L-arginine + 0.20083 L-asparagine + 0.20083 L-aspartate + 40.1102 ATP + 0.0030965 calcium(2+) + 0.0030965 Chloride + 0.010648 cardiolipin (tetraoctadecanoyl, n-C18:0) + 0.010648 cardiolipin (14-methyl-hexadecanoyl, anteiso-C17) + 0.010648 cardiolipin (15-methyl-hexadecanoyl, iso-C17) + 0.0030965 Coenzyme A + 0.0030965 Co2+ + 0.025011 core oligosaccharide lipid A + 0.084104 CTP + 0.0030965 Cu2+ + 0.076146 L-cysteine + 0.019565 dATP + 0.01248 dCTP + 0.01248 dGTP + DNA replication + 0.02504 dTDP-L-rhamnose + 0.019565 dTTP + 0.0030965 Flavin adenine dinucleotide oxidized + 0.0030965 Fe2+ + 0.0030965 Fe3+ + 0.21909 L-glutamine + 0.21909 L-glutamate + 0.50987 Glycine + 0.0030965 Reduced glutathione + 0.13541 GTP + 35.5403 Water + 0.079264 L-histidine + 0.2418 L-isoleucine + 0.0030965 potassium + 0.02504 KDO(2)-lipid IV(A) with laurate + 0.37539 L-leucine + 0.28544 L-lysine + 0.1278 L-methionine + 0.0030965 magnesium + 0.0030965 Mn2+ + 0.0030965 Menaquinone 8 + 0.0030965 Nicotinamide adenine dinucleotide + 0.0030965 Nicotinamide adenine dinucleotide phosphate + 0.010648 phosphatidylethanolamine (dioctadecanoyl, n-C18:0) + 0.010648 Phosphatidylethanolamine (14-methyl-hexadecanoyl, anteiso-C17) + 0.010648 Phosphatidylethanolamine (15-methyl-hexadecanoyl, iso-C17) + 0.010648 Phosphatidylglycerol (dioctadecanoyl, n-C18:0) + 0.010648 Phosphatidylglycerol (14-methyl-hexadecanoyl, anteiso-C17) + 0.010648 Phosphatidylglycerol (15-methyl-hexadecanoyl, iso-C17) + 0.15452 L-phenylalanine + 0.0030965 Protoheme + 0.18435 L-proline + Protein biosynthesis + 0.0030965 Putrescine + 0.0030965 Pyridoxal 5-phosphate + 0.0030965 Ubiquinone-8 + 0.0030965 Riboflavin + RNA transcription + 0.17946 L-serine + 0.0030965 Siroheme + 0.0030965 sulfate + 0.0030965 Spermidine + 0.0030965 5,6,7,8-Tetrahydrofolate + 0.0030965 Thiamine diphosphate + 0.21107 L-threonine + 0.047202 L-tryptophan + 0.12068 L-tyrosine + 0.025011 Undecaprenyl diphosphate + 0.090832 UTP + 0.35223 L-valine + 0.0030965 Zinc => 0.025011 Peptidoglycan polymer (n-1 subunits) + 40 ADP + 0.0030965 apoprotein + Produced biomass + 0.0030965 Cobinamide + 0.0030965 5,6-Dimethylbenzimidazole + 40 proton + 39.9969 hydrogenphosphate + 0.48461 Diphosphate